AGORA2 Clostridium cochlearium NCTC13027: Glyoxylate and dicarboxylate metabolism
Organism: Clostridium cochlearium NCTC13027
6 reactions and 3 genes.

reaction | equation | compartment | EC | gene rule | PMID
FORAMD: formamidase | Formamide + H2O => Formate + Ammonium | cytosol | 3.5.1.49 | - | -
GLYCTO1: Glycolate oxidase | glycolate + O2 => glyoxylate + Hydrogen peroxide | cytosol | 1.1.3.15 | CKV72_RS03720 and unknown gene | -
GLYCTO2: Glycolate oxidase | glycolate + Ubiquinone-8 => glyoxylate + Ubiquinol-8 | cytosol | 1.1.3.15 | unknown gene and CKV72_RS03720 and unknown gene | -
GLYCTO3: Glycolate oxidase | glycolate + Menaquinone 8 => glyoxylate + Menaquinol 8 | cytosol | 1.1.3.15 | CKV72_RS03720 and unknown genes | -
GLYCTO4: Glycolate oxidase | 2-Demethylmenaquinone 8 + glycolate => 2-Demethylmenaquinol 8 + glyoxylate | cytosol | 1.1.3.15 | unknown genes and CKV72_RS03720 | -
TARTD: L(+)-tartrate dehydratase | L-tartrate => H2O + Oxaloacetate | cytosol | 4.2.1.32 | CKV72_RS10935 or CKV72_RS10940 | -

Genes: CKV72_RS03720, CKV72_RS10935, CKV72_RS10940